Mitosis

Organism: Malus domestica
Source: Plant Reactome R-MDO-9640713; GO: mitotic cell cycle (GO:0000278)

Inferred computationally, by protein orthology, from the curated rice pathway; names of forms and residue numbers follow that pathway's proteins.

Parent pathway: Cell cycle
Sub-pathways:
- G1 phase (followed by: G1/S transition)
- G1/S transition (followed by: S phase)
- S phase

Participating genes (sub-pathways included) (95): LOC103401388, LOC103401724, LOC103401971, LOC103402637, LOC103402978, LOC103404864, LOC103406063, LOC103408168, LOC103408505, LOC103412403, LOC103413077, LOC103415561, LOC103419136, LOC103419327, LOC103420106, LOC103420570, LOC103423184, LOC103423359, LOC103423906, LOC103424674, LOC103425108, LOC103426968, LOC103427154, LOC103429235, LOC103432731, LOC103433134, LOC103434084, LOC103434984, LOC103435093, LOC103435330, LOC103436449, LOC103437891, LOC103438044, LOC103438592, LOC103439189, LOC103440729, LOC103441649, LOC103445384, LOC103445965, LOC103446482, LOC103447429, LOC103448201, LOC103448783, LOC103449517, LOC103451788, LOC103451820, LOC103451925, LOC103452171, LOC103453716, LOC103454327, LOC103455429, LOC103456110, LOC103456394, LOC114827580, LOC114827582, MD01G0196400, MD02G0149700, MD02G0203100, MD03G0126400, MD03G0201700, MD04G0037100, MD04G0058700, MD04G0147900, MD05G0141800, MD06G0197200, MD07G0023400, MD07G0057900, MD07G0069400, MD07G0111300, MD07G0259300, MD08G0078400, MD08G0087500, MD08G0132500, MD09G0074400, MD10G0055500, MD10G0139900, MD11G0067800, MD11G0156300, MD11G0257700, MD12G0181800, MD13G0029000, MD13G0099100, MD13G0199300, MD13G0218900, MD14G0032200, MD14G0201900, MD14G0211600, MD15G0074100, MD15G0273800, MD15G0297100, MD16G0065900, MD16G0066000, MD16G0099100, MD16G0108500, MD16G0134200